Organism: Tepidimicrobium xylanilyticum. Proteins placed by automatic annotation (unreviewed entries).

Other members. Genes: lspA (SAMN05660923_01708, A0A1H2YSL7)

Pathway: lipoprotein biosynthesis (signal peptide cleavage) (protein modification) in Tepidimicrobium xylanilyticum.
